# Chloroalkane and chloroalkene degradation - Streptococcus ruminicola
KEGG pathway srum00625
Organism: Streptococcus ruminicola (Prokaryotes > Bacteria > Bacilli > Streptococcus)
Projected from a reference pathway through KEGG orthologs, so not all of it need apply to this organism.
Class: Metabolism > Xenobiotics biodegradation and metabolism

## Reactions
- Chloroacetic acid => Glycolate. Chloroacetic acid + H2O <=> Glycolate + Hydrochloric acid (R05287, EC 3.8.1.2). Catalysed by 2-haloacid dehalogenase: GPZ88_09330.
- trans-3-Chloro-2-propene-1-ol => trans-3-Chloroallyl aldehyde. trans-3-Chloro-2-propene-1-ol + NAD+ <=> trans-3-Chloroallyl aldehyde + NADH + H+ (R05233, EC 1.1.1.1). Catalysed by acetaldehyde dehydrogenase / alcohol dehydrogenase: adhE (GPZ88_05800).
- cis-3-Chloro-2-propene-1-ol => cis-3-Chloroallyl aldehyde. cis-3-Chloro-2-propene-1-ol + NAD+ <=> cis-3-Chloroallyl aldehyde + NADH + H+ (R05234, EC 1.1.1.1). Catalysed by acetaldehyde dehydrogenase / alcohol dehydrogenase: adhE.
